AGORA2 Agrobacterium fabrum str C58: Inositol phosphate metabolism
Organism: Agrobacterium fabrum str C58
10 reactions and 12 genes.

reaction | equation | compartment | EC | gene rule | PMID
MI1PP: Myo-Inositol 1-Phosphatase | H2O + 1D-myo-inositol 1-phosphate(2-) -> myo-inositol + phosphate | cytosol | 3.1.3.25 | ATU_RS17420 or ATU_RS23710 or ATU_RS23940 or ATU_RS21445 or ATU_RS22470 | -
INS2D: inositol 2 dehydrogenase | myo-inositol + NAD+ -> 2-Inosose + H+ + NADH | cytosol | 1.1.1.18 | ATU_RS21140 or ATU_RS25960 | -
2INSD: 2-Inosose dehydratase | 2-Inosose -> D-2,3-Diketo 4-deoxy-epi-inositol + H2O | cytosol | 4.2.1.44 | ATU_RS25955 or iolE | -
DKDID: D-2,3-Diketo 4-deoxy-epi-inositol dehydratase | D-2,3-Diketo 4-deoxy-epi-inositol + H2O -> 2-deoxy-5-keto-D-gluconic acid + H+ | cytosol | 3.7.1 | iolD | -
5DGCLURI: 5-deoxy-glucuronate isomerase (EC 5.3.1.-) | 5-Deoxy glucuronic acid <-> 2-deoxy-5-keto-D-gluconic acid | cytosol | 5.3.1.30 | iolB | -
D5KGK: 2-Deoxy-5-Keto-D-gluconate kinase | ATP + 2-deoxy-5-keto-D-gluconic acid -> ADP + 6-phosphonato-5-dehydro-2-deoxy-D-gluconate(3-) + H+ | cytosol | 2.7.1.92 | ATU_RS21160 and iolB | -
D5KGPA: 2-Deoxy-5-keto-D-gluconate 6-phosphate aldolase | 6-phosphonato-5-dehydro-2-deoxy-D-gluconate(3-) -> Dihydroxyacetone phosphate + 3-oxopropanoate | cytosol | 4.1.2.29 | - | -
DKDID2: D-2,3-Dikety 4-deoxy-epi-inisitol dehydratase | D-2,3-Diketo 4-deoxy-epi-inositol + H2O -> 5-Deoxy glucuronic acid + H+ | cytosol | 3.7.1.22 | iolD | -
MI3PP: Myo-Inositol 3-Phosphatase | H2O + 1D-myo-inositol 3-phosphate(2-) -> myo-inositol + phosphate | cytosol | 3.1.3.25 | ATU_RS21445 or ATU_RS22470 or ATU_RS23940 or ATU_RS23710 or ATU_RS17420 | -
MI4PP: Myo-Inositol 4-Phosphatase | H2O + 1D-myo-inositol 4-phosphate(2-) -> myo-inositol + phosphate | cytosol | 3.1.3.25 | ATU_RS23710 or ATU_RS17420 or ATU_RS21445 or ATU_RS22470 or ATU_RS23940 | -

Genes: ATU_RS25955, iolE, iolB, ATU_RS21160, iolD, ATU_RS21140, ATU_RS25960, ATU_RS17420, ATU_RS23710, ATU_RS23940, ATU_RS21445, ATU_RS22470